Bile acid biosynthesis in Edolisoma coerulescens

Class: Lipid metabolism. Proteins placed by automatic annotation (unreviewed entries).

Other members. Genes: Cyp7a1 (EDOCOE_R12359, A0A7K9N2X6)
